Valine, leucine, and isoleucine metabolism in Sphingobium amiense NBRC 102518
Subsystem of AGORA2 Sphingobium amiense NBRC 102518, a genome-scale metabolic model of Sphingobium amiense NBRC 102518, version 2.01. It holds 43 reactions and 53 genes.

reaction | equation | compartment | EC | gene rule | PMID
23DHMPO: (R)-2,3-Dihydroxy-3-methylpentanoate:NADP+ oxidoreductase | (R)-2,3-Dihydroxy-3-methylpentanoate + NADP+ <=> (R)-3-Hydroxy-3-methyl-2-oxopentanoate + H+ + NADPH | cytosol | 1.1.1.86 | SAM01S_RS03150 | -
2AHBUTI: (S)-2-Aceto-2-hydroxybutanoate isomerase | (S)-2-Aceto-2-hydroxybutanoate <=> (R)-3-Hydroxy-3-methyl-2-oxopentanoate | cytosol | 1.1.1.86, 5.4.99.3 | SAM01S_RS03150 | -
2MEBCOADH: (S)-2-methylbutanoyl-CoA:enzyme N6-(dihydrolipoyl)lysine S-(2-methylbutanoyl)transferase | 2-methylbutanoyl-CoA(4-) + dihydrolipoamide <=> S-(2-Methylbutanoyl)-dihydrolipoamide + CoA | cytosol | 2.3.1.168 | SAM01S_RS09245 or SAM01S_RS14390 | -
3MEBCOADH: 3-methylbutanoyl-CoA:enzyme N6-(dihydrolipoyl)lysine | dihydrolipoamide + Isovaleryl-CoA <=> S-(2-Methylbutanoyl)-dihydrolipoamide + CoA | cytosol | 2.3.1.168 | SAM01S_RS09245 or SAM01S_RS14390 | -
LPAMMBT2 | 2-Methyl-1-hydroxybutyl-TPP + lipoamide <=> S-(2-Methylbutanoyl)-dihydrolipoamide + Thiamine diphosphate | cytosol | 1.2.4.4 | (SAM01S_RS09240 or SAM01S_RS14395) and (SAM01S_RS14400 or SAM01S_RS09235) | -
3MOBDC2: Branched-chain alpha-keto acid dehydrogenase, E1 component, beta subunit (EC 1.2.4.4) | 3-methyl-2-oxobutanoate + H+ + Thiamine diphosphate => 2-Methyl-1-hydroxypropyl-TPP + CO2 | cytosol | 1.2.4.4 | (SAM01S_RS09240 or SAM01S_RS14395) and (SAM01S_RS14400 or SAM01S_RS09235) | -
LPAMMPT | 2-Methyl-1-hydroxypropyl-TPP + lipoamide <=> S-(2-Methylpropanoyl)-dihydrolipoamide + Thiamine diphosphate | cytosol | 1.2.4.4 | (SAM01S_RS09240 or SAM01S_RS14395) and (SAM01S_RS14400 or SAM01S_RS09235) | -
DHLCOALT: 2-methylpropanoyl-coa[c]:enzyme N6-(dihydrolipoyl)lysine | dihydrolipoamide + isobutyryl-CoA(4-) <=> S-(2-Methylpropanoyl)-dihydrolipoamide + CoA | cytosol | 2.3.1.168 | SAM01S_RS09245 or SAM01S_RS14390 | -
3MOPDC2: 3 methyl 2 oxopentanoate decarboxylase | 3-methyl-2-oxopentanoate + H+ + Thiamine diphosphate => 2-Methyl-1-hydroxybutyl-TPP + CO2 | cytosol | 1.2.4.4 | (SAM01S_RS14400 or SAM01S_RS09235) and (SAM01S_RS09240 or SAM01S_RS14395) | -
4MOPDC2: 4-methyl-2-oxopentanoate decarboxylase | 4-methyl-2-oxopentanoate + H+ + Thiamine diphosphate => 3-Methyl-1-hydroxybutyl-TPP + CO2 | cytosol | 1.2.4.4 | (SAM01S_RS09240 or SAM01S_RS14395) and (SAM01S_RS09235 or SAM01S_RS14400) | -
LPAMMBT | 3-Methyl-1-hydroxybutyl-TPP + lipoamide <=> S-(3-Methylbutanoyl)-dihydrolipoamide + Thiamine diphosphate | cytosol | 1.2.4.4 | (SAM01S_RS14400 or SAM01S_RS09235) and (SAM01S_RS14395 or SAM01S_RS09240) | -
ACHBPL: (S)-2-Aceto-2-hydroxybutanoate pyruvate-lyase (carboxylating) | 2-Oxobutanoate + Hydroxy ethyl Thiamin diphosphate <=> (S)-2-Aceto-2-hydroxybutanoate + Thiamine diphosphate | cytosol | 2.2.1.6 | SAM01S_RS03145 and SAM01S_RS03135 | -
ACLS_a: pyruvatethiamin diphosphate acetaldehydetransferase | H+ + Pyruvate + Thiamine diphosphate => CO2 + Hydroxy ethyl Thiamin diphosphate | cytosol | 2.2.1.6 | (SAM01S_RS03145 and SAM01S_RS03135) or (SAM01S_RS03220 and SAM01S_RS03225) | -
ACLS_b: 2-Acetolactate pyruvate-lyase (carboxylating) | (S)-2-Acetolactate + Thiamine diphosphate <=> Hydroxy ethyl Thiamin diphosphate + Pyruvate | cytosol | 2.2.1.6 | SAM01S_RS03145 and SAM01S_RS03135 | -
LPAMS: Lipoamide synthase | S-Acetyldihydrolipoamide + Thiamine diphosphate => Hydroxy ethyl Thiamin diphosphate + lipoamide | cytosol | 1.2.4.1 | SAM01S_RS03225 and SAM01S_RS03220 | -
2MECOAOX: (S)-2-methylbutanoyl-coa[c]:acceptor 2,3-oxidoreductase | 2-methylbutanoyl-CoA(4-) + FAD <=> 2-methylcrotonoyl-CoA(4-) + FADH2 | cytosol | 1.3.8.1, 1.3.8.7, 1.3.99.12 | SAM01S_RS10585 | -
3HBCOAHL: 3-hydroxyisobutyryl-CoA hydrolase | (S)-3-Hydroxyisobutyryl-CoA + H2O => 3-hydroxy-2-methylpropanoate + CoA + H+ | cytosol | 3.1.2.4 | SAM01S_RS10590 or SAM01S_RS10450 | -
HIBD: 3 hydroxyisobutyrate dehydrogenase | 3-hydroxy-2-methylpropanoate + NAD+ => 2-methyl-3-oxopropanoate + H+ + NADH | cytosol | 1.1.1.31 | (SAM01S_RS10595 or SAM01S_RS13740) or (SAM01S_RS10505 or SAM01S_RS09035 or SAM01S_RS08095 or SAM01S_RS05740) | -
MMSAD1: methylmalonate-semialdehyde dehydrogenase | 2-methyl-3-oxopropanoate + CoA + NAD+ => CO2 + NADH + Propanoyl-CoA | cytosol | 1.2.1.27 | SAM01S_RS10625 | -
ACOAD20: (S)-2-methylbutanoyl-CoA:oxygen 2,3-oxidoreductase | 2 2-methylbutanoyl-CoA(4-) + O2 => 2 2-methylcrotonoyl-CoA(4-) + 2 H2O | cytosol | 1.3.8.1 | SAM01S_RS00020 or SAM01S_RS00125 or SAM01S_RS13720 or SAM01S_RS00760 or SAM01S_RS20705 or SAM01S_RS00750 | -
ACOADH2: acyl-CoA dehydrogenase (Isobutiryl-CoA) | 2 isobutyryl-CoA(4-) + O2 => 2 2-Methylprop-2-enoyl-CoA + 2 H2O | cytosol | 1.3.8.1 | SAM01S_RS00750 or SAM01S_RS00760 or SAM01S_RS20705 or SAM01S_RS00125 or SAM01S_RS00020 or SAM01S_RS13720 | -
IBCOAMPO: 2-Methylpropanoyl-coa[c]:(acceptor) 2,3-oxidoreductase | FAD + isobutyryl-CoA(4-) <=> 2-Methylprop-2-enoyl-CoA + FADH2 | cytosol | 1.3.8.1, 1.3.8.7, 1.3.99.12 | SAM01S_RS10585 | -
DHAD1: dihydroxy-acid dehydratase (2,3-dihydroxy-3-methylbutanoate) | (R)-2,3-Dihydroxy-3-methylbutanoate => 3-methyl-2-oxobutanoate + H2O | cytosol | 4.2.1.9 | SAM01S_RS16135 or SAM01S_RS11635 | -
3MOBS: 3-methyl-2-oxobutanoate synthase | 3-Carboxy-3-hydroxy-4-methylpentanoate + CoA + H+ <=> 3-methyl-2-oxobutanoate + Acetyl-CoA + H2O | cytosol | 2.3.3.13, 4.1.3.12 | SAM01S_RS03165 | -
L_VALMOD: Valine dehydrogenase (NAD+) | H2O + NAD+ + L-valine <=> 3-methyl-2-oxobutanoate + H+ + NADH + Ammonium | cytosol | 1.4.1.23 | SAM01S_RS09225 | -
VALTA: Valine Transaminase | 2-Oxoglutarate + L-valine <=> 3-methyl-2-oxobutanoate + L-glutamate | cytosol | 2.6.1.42, 2.6.1.6 | SAM01S_RS12675 | -
ILETA: Isoleucine Transaminase | 2-Oxoglutarate + L-isoleucine <=> 3-methyl-2-oxopentanoate + L-glutamate | cytosol | 2.6.1.42 | SAM01S_RS12675 | -
LEUTA: Leucine Transaminase | 2-Oxoglutarate + L-leucine <=> 4-methyl-2-oxopentanoate + L-glutamate | cytosol | 2.6.1.42, 2.6.1.6, 2.6.1.67 | SAM01S_RS12675 | -
OIVD1r: 2-oxoisovalerate dehydrogenase (acylating; 4-methyl-2-oxopentaoate) | 4-methyl-2-oxopentanoate + CoA + NAD+ <=> CO2 + Isovaleryl-CoA + NADH | cytosol | 1.2.1.25 | - | -
ACOAD8: 3-Methylbutanoyl-CoA:(acceptor) 2,3-oxidoreductase | FAD + Isovaleryl-CoA <=> 3-methylbut-2-enoyl-CoA(4-) + FADH2 | cytosol | 1.3.8.4 | SAM01S_RS10490 | -
MCCCr: Methylcrotonyl-CoA carboxylase | 3-methylbut-2-enoyl-CoA(4-) + ATP + Bicarbonate <=> trans-3-methylglutaconyl-CoA(5-) + ADP + H+ + phosphate | cytosol | 6.4.1.4 | SAM01S_RS10475 or (SAM01S_RS10485 and unknown gene) | -
DHAD2: Dihydroxy-acid dehydratase (2,3-dihydroxy-3-methylpentanoate) | (R)-2,3-Dihydroxy-3-methylpentanoate => 3-methyl-2-oxopentanoate + H2O | cytosol | 4.2.1.9 | SAM01S_RS16135 or SAM01S_RS11635 | -
IPMDr: 3-isopropylmalate dehydrogenase (EC 1.1.1.85) | 3-Carboxy-2-hydroxy-4-methylpentanoate + NAD+ <=> 3-Carboxy-4-methyl-2-oxopentanoate + H+ + NADH | cytosol | 1.1.1.85 | SAM01S_RS07395 | -
IPPMIa: 3-isopropylmalate dehydratase | 3-Carboxy-2-hydroxy-4-methylpentanoate <=> 2-Isopropylmaleate + H2O | cytosol | 4.2.1.33 | (SAM01S_RS09495 or SAM01S_RS13785) or (SAM01S_RS13790 or SAM01S_RS09500) or ((SAM01S_RS13790 or SAM01S_RS09500) and (SAM01S_RS09495 or SAM01S_RS13785)) | -
IPPMIb: 2-isopropylmalate hydratase | 2-Isopropylmaleate + H2O <=> 3-Carboxy-3-hydroxy-4-methylpentanoate | cytosol | 4.2.1.33 | (SAM01S_RS13785 or SAM01S_RS09495) or (SAM01S_RS13790 or SAM01S_RS09500) or ((SAM01S_RS13790 or SAM01S_RS09500) and (SAM01S_RS13785 or SAM01S_RS09495)) | -
KARA1: ketol-acid reductoisomerase (2,3-dihydroxy-3-methylbutanoate) | (R)-2,3-Dihydroxy-3-methylbutanoate + NADP+ <=> (S)-2-Acetolactate + H+ + NADPH | cytosol | 1.1.1.86 | SAM01S_RS03150 | -
ALACI: (S)-2-Acetolactate isomerase | (S)-2-Acetolactate <=> 2-Oxo-3-hydroxyisovalerate | cytosol | 5.4.99.3, 1.1.1.86 | SAM01S_RS03150 | -
KARA3: ketol-acid reductoisomerase (2,3-dihydroxy-3-methylbutanoate) | (R)-2,3-Dihydroxy-3-methylbutanoate + NADP+ <=> 2-Oxo-3-hydroxyisovalerate + H+ + NADPH | cytosol | 1.1.1.86 | SAM01S_RS03150 | -
LLEUD: L-leucine:NAD+ oxidoreductase(deaminating) irreversible | H2O + L-leucine + NAD+ => 4-methyl-2-oxopentanoate + H+ + NADH + Ammonium | cytosol | - | SAM01S_RS09225 | -
L_ILE3MRi: ile-L[c]:nad[c]+ oxidoreductase(deaminating) irreversible | H2O + L-isoleucine + NAD+ => 3-methyl-2-oxopentanoate + H+ + NADH + Ammonium | cytosol | - | SAM01S_RS09225 | -
MACCOAT: 2-Methylacetyl-CoA thiolase | 2-methylacetoacetyl-CoA(4-) + CoA => Acetyl-CoA + Propanoyl-CoA | cytosol | 2.3.1.16 | SAM01S_RS10500 or SAM01S_RS10600 or SAM01S_RS05735 or SAM01S_RS16280 or SAM01S_RS20430 or SAM01S_RS06450 or SAM01S_RS18315 or SAM01S_RS03645 or SAM01S_RS09025 | -
MMSAD3: methylmalonate-semialdehyde dehydrogenase (malonic semialdehyde) | CoA + 3-oxopropanoate + NAD+ => Acetyl-CoA + CO2 + NADH | cytosol | 1.2.1.27 | SAM01S_RS10625 | -
OCOAT1: 3-oxoacid CoA-transferase (Succinyl-CoA: acetoacetate) | Acetoacetate + Succinyl-CoA => Acetoacetyl-CoA + Succinate | cytosol | 2.8.3.5 | (SAM01S_RS17225 or SAM01S_RS20425) or (SAM01S_RS20420 or SAM01S_RS17235) | -

Genes: SAM01S_RS03150, SAM01S_RS09245, SAM01S_RS14390, SAM01S_RS10585, SAM01S_RS10590, SAM01S_RS10450, SAM01S_RS09240, SAM01S_RS14395, SAM01S_RS14400, SAM01S_RS09235, SAM01S_RS03165, SAM01S_RS03145, SAM01S_RS03135, SAM01S_RS03220, SAM01S_RS03225, SAM01S_RS00020, SAM01S_RS00125, SAM01S_RS13720, SAM01S_RS00760, SAM01S_RS20705, SAM01S_RS00750, SAM01S_RS10490, SAM01S_RS16135, SAM01S_RS11635, SAM01S_RS10595, SAM01S_RS13740, SAM01S_RS10505, SAM01S_RS09035, SAM01S_RS08095, SAM01S_RS05740, SAM01S_RS12675, SAM01S_RS07395, SAM01S_RS09495, SAM01S_RS13785, SAM01S_RS13790, SAM01S_RS09500, SAM01S_RS09225, SAM01S_RS10500, SAM01S_RS10600, SAM01S_RS05735, SAM01S_RS16280, SAM01S_RS20430, SAM01S_RS06450, SAM01S_RS18315, SAM01S_RS03645, SAM01S_RS09025, SAM01S_RS10475, SAM01S_RS10485, SAM01S_RS10625, SAM01S_RS17225, SAM01S_RS20425, SAM01S_RS20420, SAM01S_RS17235